One subsystem of EMBL GEMs Maribacter thermophilus HT7 2, a genome-scale metabolic model of Maribacter thermophilus HT7 2: 13 reactions and 19 genes.
The model file names no subsystems; reactions are grouped by the subsystem or pathway that their identifiers have in BiGG, VMH, KEGG or MetaCyc, so a group may be only a fragment of its pathway.

1. Alanyl aminopeptidase (cys-gly), EC 3.4.13.18
   Cys-Gly + H2O => L-Cysteine + Glycine  (cytosol)
   Genes: WP_047245856.1 or WP_047245890.1 or WP_047246011.1

2. Cysteine Desulfhydrase, EC 4.4.1.8
   L-Cysteine + H2O => Hydrogen sulfide + Ammonium + Pyruvate  (cytosol)
   Genes: WP_047247086.1 or WP_047247512.1 or WP_047247598.1

3. Cysteine synthase, EC 2.5.1.65
   O-Acetyl-L-serine + Hydrogen sulfide => Acetate + L-Cysteine + H+  (cytosol)
   Genes: WP_047245369.1 or WP_047245669.1 or WP_047247596.1

4. Cysteine desulfurase
   L-Cysteine => L-Alanine + Sulfur  (cytosol)
   Genes: WP_047245890.1

5. Cysteine transaminase, EC 2.6.1.3
   2-Oxoglutarate + L-Cysteine <=> L-Glutamate + Mercaptopyruvate  (cytosol)
   Genes: WP_047247615.1

6. Sulfate adenyltransferase, EC 2.7.7.4
   ATP + GTP + H2O + Sulfate => Adenosine 5'-phosphosulfate + GDP + Phosphate + Diphosphate  (cytosol)
   Genes: WP_047244704.1 or (WP_047247604.1 and WP_047248064.1)

7. Adenylyl-sulfate kinase, EC 2.7.1.25
   Adenosine 5'-phosphosulfate + ATP => ADP + H+ + 3'-Phosphoadenylyl sulfate  (cytosol)
   Genes: WP_047245772.1 or (WP_047247604.1 and WP_047248064.1)

8. Phosphoadenylyl-sulfate reductase (thioredoxin), EC 1.8.4.8
   3'-Phosphoadenylyl sulfate + Reduced thioredoxin => 2 H+ + Adenosine 3',5'-bisphosphate + Sulfite + Oxidized thioredoxin  (cytosol)
   Genes: WP_047246489.1 or WP_047247603.1 or (WP_047246489.1 and WP_047247603.1)

9. 3',5'-bisphosphate nucleotidase, EC 3.1.3.7
   H2O + Adenosine 3',5'-bisphosphate => AMP + Phosphate  (cytosol)
   Genes: WP_047247299.1

10. Sulfite reductase  NADPH2, EC 1.8.1.2
   5 H+ + 3 NADPH + Sulfite => 3 H2O + Hydrogen sulfide + 3 NADP+  (cytosol)
   Genes: WP_052958658.1

11. Serine O-acetyltransferase, EC 2.3.1.30
   Acetyl-CoA + L-Serine <=> O-Acetyl-L-serine + CoA  (cytosol)
   Genes: WP_047245368.1

12. O-acetyl-L-serine sulfhydrylase, EC 2.5.1.47
   O-Acetyl-L-serine + Thiosulfate => Acetate + S-Sulfo-L-cysteine  (cytosol)
   Genes: WP_047245369.1

13. S-sulfo-L-cysteine sulfite lyase
   2 Reduced glutathione + S-Sulfo-L-cysteine => L-Cysteine + Oxidized glutathione + H+ + Sulfite  (cytosol)

Genes: WP_047245772.1, WP_047247604.1, WP_047248064.1, WP_047245856.1, WP_047245890.1, WP_047246011.1, WP_047247299.1, WP_047247086.1, WP_047247512.1, WP_047247598.1, WP_047245369.1, WP_047245669.1, WP_047247596.1, WP_047247615.1, WP_047246489.1, WP_047247603.1, WP_047244704.1, WP_047245368.1, WP_052958658.1

Subsystem: Cysteine Metabolism